Tetrahydrofolate biosynthesis in Mycolicibacterium arabiense

Class: Cofactor biosynthesis. Proteins placed by automatic annotation (unreviewed entries).

Sub-pathway: 2-amino-4-hydroxy-6-hydroxymethyl-7,8-dihydropteridine diphosphate from 7,8-dihydroneopterin triphosphate
Step 3 of 4: dihydroneopterin aldolase (EC 4.1.2.25); 7,8-dihydroneopterin oxygenase (EC 1.13.11.81). Genes: folB (MARA_46940, A0A7I7S4Q0)
  7,8-dihydroneopterin = 6-hydroxymethyl-7,8-dihydropterin + glycolaldehyde [RHEA:10540]
  7,8-dihydroneopterin + O2 = 7,8-dihydroxanthopterin + glycolaldehyde + formate + H(+) [RHEA:45332]
Step 4 of 4: 2-amino-4-hydroxy-6-hydroxymethyldihydropteridine diphosphokinase (EC 2.7.6.3). Genes: folK (MARA_46950, A0A7I7S368)
  6-hydroxymethyl-7,8-dihydropterin + ATP = (7,8-dihydropterin-6-yl)methyl diphosphate + AMP + H(+) [RHEA:11412]

Sub-pathway: 5,6,7,8-tetrahydrofolate from 7,8-dihydrofolate
Step 1 of 1: dihydrofolate reductase (EC 1.5.1.3). Genes: folA (MARA_17030, A0A7I7RWW7)
  (6S)-5,6,7,8-tetrahydrofolate + NADP(+) = 7,8-dihydrofolate + NADPH + H(+) [RHEA:15009]

Not placed at a step:
Other members. Genes: folP_2 (MARA_55340, A0A7I7S704)
